Hydrogen sulfide biosynthesis in Torulaspora globosa

Class: Sulfur metabolism. Proteins placed by automatic annotation (unreviewed entries).

Sub-pathway: sulfite from sulfate
Step 1 of 3: sulfate adenylyltransferase (EC 2.7.7.4). Genes: MET3 (HG536_0E04860, A0A7G3ZJ89), MET3 (HG537_0E04910, A0A7H9HW48)
  sulfate + ATP + H(+) = adenosine 5'-phosphosulfate + diphosphate [RHEA:18133]
Step 2 of 3: adenylyl-sulfate kinase (EC 2.7.1.25). Genes: HG536_0A04400 (A0A7G3ZAT7), HG537_0A04360 (A0A7H9HLJ4)
  adenosine 5'-phosphosulfate + ATP = 3'-phosphoadenylyl sulfate + ADP + H(+) [RHEA:24152]
